One subsystem of ecHepG2 (ecModels, ecHepG2), a genome-scale metabolic model of Homo sapiens: 878 reactions and 34 genes (part 5 of 5).

reaction | equation | compartment | EC | gene rule | PMID
(reversible) (No9) | 2.0276e-07 prot_Q03013 [extracellular] + pmet_HMR_2071_REV [peroxisome] -> 2-hydroxyestrone-1-S-glutathione [peroxisome] | several | - | GSTM4 | -
(reversible) (No10) | 2.0276e-07 prot_O15217 [extracellular] + pmet_HMR_2071_REV [peroxisome] -> 2-hydroxyestrone-1-S-glutathione [peroxisome] | several | - | GSTA4 | -
(reversible) (No11) | 2.0276e-07 prot_Q9Y2Q3 [extracellular] + pmet_HMR_2071_REV [peroxisome] -> 2-hydroxyestrone-1-S-glutathione [peroxisome] | several | - | GSTK1 | -
(reversible) (No12) | 2.0276e-07 prot_P28161 [extracellular] + pmet_HMR_2071_REV [peroxisome] -> 2-hydroxyestrone-1-S-glutathione [peroxisome] | several | - | GSTM2 | -
(reversible) (No13) | 2.0276e-07 prot_P08263 [extracellular] + pmet_HMR_2071_REV [peroxisome] -> 2-hydroxyestrone-1-S-glutathione [peroxisome] | several | - | GSTA1 | -
(reversible) (No14) | 2.0276e-07 prot_P09210 [extracellular] + pmet_HMR_2071_REV [peroxisome] -> 2-hydroxyestrone-1-S-glutathione [peroxisome] | several | - | GSTA2 | -
(reversible) (arm) | estrone-2,3-quinone + GSH -> pmet_HMR_2075_REV | peroxisome | - | MGST1 or GSTO2 or MGST2 or GSTZ1 or GSTM1 or GSTM3 or MGST3 or GSTO1 or GSTM4 or GSTA4 or GSTT1 or GSTK1 or GSTM2 or GSTA1 or GSTA2 | -
(reversible) (No1) | 2.0276e-07 prot_P10620 [extracellular] + pmet_HMR_2075_REV [peroxisome] -> 2-hydroxyestrone-4-S-glutathione [peroxisome] | several | - | MGST1 | -
(arm) | 2-hydroxyestrone-4-S-glutathione -> pmet_HMR_2075 | peroxisome | - | MGST1 or GSTO2 or MGST2 or GSTZ1 or GSTM1 or GSTM3 or MGST3 or GSTO1 or GSTM4 or GSTA4 or GSTT1 or GSTK1 or GSTM2 or GSTA1 or GSTA2 | -
(No1) | 2.8935e-08 prot_P10620 [extracellular] + pmet_HMR_2075 [peroxisome] -> estrone-2,3-quinone [peroxisome] + GSH [peroxisome] | several | - | MGST1 | -
(arm) | 17beta-estradiol-3,4-quinone + GSH -> pmet_HMR_2098 | peroxisome | - | MGST1 or GSTO2 or MGST2 or GSTZ1 or GSTM1 or GSTM3 or MGST3 or GSTO1 or GSTM4 or GSTA4 or GSTT1 or GSTK1 or GSTM2 or GSTA1 or GSTA2 | -
(No1) | 2.0276e-07 prot_P10620 [extracellular] + pmet_HMR_2098 [peroxisome] -> 4-hydroxy-17beta-estradiol-2-S-glutathione [peroxisome] | several | - | MGST1 | -
(reversible) (arm) | 4-hydroxy-17beta-estradiol-2-S-glutathione -> pmet_HMR_2098_REV | peroxisome | - | MGST1 or GSTO2 or MGST2 or GSTZ1 or GSTM1 or GSTM3 or MGST3 or GSTO1 or GSTM4 or GSTA4 or GSTT1 or GSTK1 or GSTM2 or GSTA1 or GSTA2 | -
(reversible) (No1) | 2.8935e-08 prot_P10620 [extracellular] + pmet_HMR_2098_REV [peroxisome] -> 17beta-estradiol-3,4-quinone [peroxisome] + GSH [peroxisome] | several | - | MGST1 | -
(arm) | 17beta-estradiol-2,3-quinone + GSH -> pmet_HMR_2109 | peroxisome | - | MGST1 or GSTO2 or MGST2 or GSTZ1 or GSTM1 or GSTM3 or MGST3 or GSTO1 or GSTM4 or GSTA4 or GSTT1 or GSTK1 or GSTM2 or GSTA1 or GSTA2 | -
(No1) | 2.0276e-07 prot_P10620 [extracellular] + pmet_HMR_2109 [peroxisome] -> 2-hydroxy-17beta-estradiol-4-S-glutathione [peroxisome] | several | - | MGST1 | -
(reversible) (arm) | 2-hydroxy-17beta-estradiol-4-S-glutathione -> pmet_HMR_2109_REV | peroxisome | - | MGST1 or GSTO2 or MGST2 or GSTZ1 or GSTM1 or GSTM3 or MGST3 or GSTO1 or GSTM4 or GSTA4 or GSTT1 or GSTK1 or GSTM2 or GSTA1 or GSTA2 | -
(reversible) (No1) | 2.8935e-08 prot_P10620 [extracellular] + pmet_HMR_2109_REV [peroxisome] -> 17beta-estradiol-2,3-quinone [peroxisome] + GSH [peroxisome] | several | - | MGST1 | -
(arm) | 17beta-estradiol-2,3-quinone + GSH -> pmet_HMR_2113 | peroxisome | - | MGST1 or GSTO2 or MGST2 or GSTZ1 or GSTM1 or GSTM3 or MGST3 or GSTO1 or GSTM4 or GSTA4 or GSTT1 or GSTK1 or GSTM2 or GSTA1 or GSTA2 | -
(No1) | 2.0276e-07 prot_P10620 [extracellular] + pmet_HMR_2113 [peroxisome] -> 2-hydroxy-17beta-estradiol-1-S-glutathione [peroxisome] | several | - | MGST1 | -
(reversible) (arm) | 2-hydroxy-17beta-estradiol-1-S-glutathione -> pmet_HMR_2113_REV | peroxisome | - | MGST1 or GSTO2 or MGST2 or GSTZ1 or GSTM1 or GSTM3 or MGST3 or GSTO1 or GSTM4 or GSTA4 or GSTT1 or GSTK1 or GSTM2 or GSTA1 or GSTA2 | -
(reversible) (No1) | 2.8935e-08 prot_P10620 [extracellular] + pmet_HMR_2113_REV [peroxisome] -> 17beta-estradiol-2,3-quinone [peroxisome] + GSH [peroxisome] | several | - | MGST1 | -
(reversible) (arm) | estrone-3,4-quinone + GSH -> pmet_HMR_2086_REV | peroxisome | - | MGST1 or GSTO2 or MGST2 or GSTZ1 or GSTM1 or GSTM3 or MGST3 or GSTO1 or GSTM4 or GSTA4 or GSTT1 or GSTK1 or GSTM2 or GSTA1 or GSTA2 | -
(reversible) (No1) | 2.0276e-07 prot_P10620 [extracellular] + pmet_HMR_2086_REV [peroxisome] -> 4-hydroxyestrone-2-S-glutathione [peroxisome] | several | - | MGST1 | -
(arm) | 4-hydroxyestrone-2-S-glutathione -> pmet_HMR_2086 | peroxisome | - | MGST1 or GSTO2 or MGST2 or GSTZ1 or GSTM1 or GSTM3 or MGST3 or GSTO1 or GSTM4 or GSTA4 or GSTT1 or GSTK1 or GSTM2 or GSTA1 or GSTA2 | -
(No1) | 2.8935e-08 prot_P10620 [extracellular] + pmet_HMR_2086 [peroxisome] -> estrone-3,4-quinone [peroxisome] + GSH [peroxisome] | several | - | MGST1 | -
(No2) | 2.8935e-08 prot_Q9H4Y5 [extracellular] + pmet_HMR_2086 [peroxisome] -> estrone-3,4-quinone [peroxisome] + GSH [peroxisome] | several | - | GSTO2 | -
(No3) | 2.8935e-08 prot_Q99735 [extracellular] + pmet_HMR_2086 [peroxisome] -> estrone-3,4-quinone [peroxisome] + GSH [peroxisome] | several | - | MGST2 | -
(No4) | 2.8935e-08 prot_O43708 [extracellular] + pmet_HMR_2086 [peroxisome] -> estrone-3,4-quinone [peroxisome] + GSH [peroxisome] | several | - | GSTZ1 | -
(No5) | 2.8935e-08 prot_P09488 [extracellular] + pmet_HMR_2086 [peroxisome] -> estrone-3,4-quinone [peroxisome] + GSH [peroxisome] | several | - | GSTM1 | -
(No6) | 2.8935e-08 prot_P21266 [extracellular] + pmet_HMR_2086 [peroxisome] -> estrone-3,4-quinone [peroxisome] + GSH [peroxisome] | several | - | GSTM3 | -
(No7) | 2.8935e-08 prot_O14880 [extracellular] + pmet_HMR_2086 [peroxisome] -> estrone-3,4-quinone [peroxisome] + GSH [peroxisome] | several | - | MGST3 | -
(No8) | 2.8935e-08 prot_P78417 [extracellular] + pmet_HMR_2086 [peroxisome] -> estrone-3,4-quinone [peroxisome] + GSH [peroxisome] | several | - | GSTO1 | -
(No9) | 2.8935e-08 prot_Q03013 [extracellular] + pmet_HMR_2086 [peroxisome] -> estrone-3,4-quinone [peroxisome] + GSH [peroxisome] | several | - | GSTM4 | -
(No10) | 2.8935e-08 prot_O15217 [extracellular] + pmet_HMR_2086 [peroxisome] -> estrone-3,4-quinone [peroxisome] + GSH [peroxisome] | several | - | GSTA4 | -
(No11) | 2.8935e-08 prot_Q9Y2Q3 [extracellular] + pmet_HMR_2086 [peroxisome] -> estrone-3,4-quinone [peroxisome] + GSH [peroxisome] | several | - | GSTK1 | -
(No12) | 2.8935e-08 prot_P28161 [extracellular] + pmet_HMR_2086 [peroxisome] -> estrone-3,4-quinone [peroxisome] + GSH [peroxisome] | several | - | GSTM2 | -
(No13) | 2.8935e-08 prot_P08263 [extracellular] + pmet_HMR_2086 [peroxisome] -> estrone-3,4-quinone [peroxisome] + GSH [peroxisome] | several | - | GSTA1 | -
(No14) | 2.8935e-08 prot_P09210 [extracellular] + pmet_HMR_2086 [peroxisome] -> estrone-3,4-quinone [peroxisome] + GSH [peroxisome] | several | - | GSTA2 | -
(reversible) (No2) | 2.0276e-07 prot_Q9H4Y5 [extracellular] + pmet_HMR_2086_REV [peroxisome] -> 4-hydroxyestrone-2-S-glutathione [peroxisome] | several | - | GSTO2 | -
(reversible) (No3) | 2.0276e-07 prot_Q99735 [extracellular] + pmet_HMR_2086_REV [peroxisome] -> 4-hydroxyestrone-2-S-glutathione [peroxisome] | several | - | MGST2 | -
(reversible) (No4) | 2.0276e-07 prot_O43708 [extracellular] + pmet_HMR_2086_REV [peroxisome] -> 4-hydroxyestrone-2-S-glutathione [peroxisome] | several | - | GSTZ1 | -
(reversible) (No5) | 2.0276e-07 prot_P09488 [extracellular] + pmet_HMR_2086_REV [peroxisome] -> 4-hydroxyestrone-2-S-glutathione [peroxisome] | several | - | GSTM1 | -
(reversible) (No6) | 2.0276e-07 prot_P21266 [extracellular] + pmet_HMR_2086_REV [peroxisome] -> 4-hydroxyestrone-2-S-glutathione [peroxisome] | several | - | GSTM3 | -
(reversible) (No7) | 2.0276e-07 prot_O14880 [extracellular] + pmet_HMR_2086_REV [peroxisome] -> 4-hydroxyestrone-2-S-glutathione [peroxisome] | several | - | MGST3 | -
(reversible) (No8) | 2.0276e-07 prot_P78417 [extracellular] + pmet_HMR_2086_REV [peroxisome] -> 4-hydroxyestrone-2-S-glutathione [peroxisome] | several | - | GSTO1 | -
(reversible) (No9) | 2.0276e-07 prot_Q03013 [extracellular] + pmet_HMR_2086_REV [peroxisome] -> 4-hydroxyestrone-2-S-glutathione [peroxisome] | several | - | GSTM4 | -
(reversible) (No10) | 2.0276e-07 prot_O15217 [extracellular] + pmet_HMR_2086_REV [peroxisome] -> 4-hydroxyestrone-2-S-glutathione [peroxisome] | several | - | GSTA4 | -
(reversible) (No11) | 2.0276e-07 prot_Q9Y2Q3 [extracellular] + pmet_HMR_2086_REV [peroxisome] -> 4-hydroxyestrone-2-S-glutathione [peroxisome] | several | - | GSTK1 | -
(reversible) (No12) | 2.0276e-07 prot_P28161 [extracellular] + pmet_HMR_2086_REV [peroxisome] -> 4-hydroxyestrone-2-S-glutathione [peroxisome] | several | - | GSTM2 | -
(reversible) (No13) | 2.0276e-07 prot_P08263 [extracellular] + pmet_HMR_2086_REV [peroxisome] -> 4-hydroxyestrone-2-S-glutathione [peroxisome] | several | - | GSTA1 | -
(reversible) (No14) | 2.0276e-07 prot_P09210 [extracellular] + pmet_HMR_2086_REV [peroxisome] -> 4-hydroxyestrone-2-S-glutathione [peroxisome] | several | - | GSTA2 | -
(reversible) (No2) | 2.8935e-08 prot_Q9H4Y5 [extracellular] + pmet_HMR_2113_REV [peroxisome] -> 17beta-estradiol-2,3-quinone [peroxisome] + GSH [peroxisome] | several | - | GSTO2 | -
(reversible) (No3) | 2.8935e-08 prot_Q99735 [extracellular] + pmet_HMR_2113_REV [peroxisome] -> 17beta-estradiol-2,3-quinone [peroxisome] + GSH [peroxisome] | several | - | MGST2 | -
(reversible) (No4) | 2.8935e-08 prot_O43708 [extracellular] + pmet_HMR_2113_REV [peroxisome] -> 17beta-estradiol-2,3-quinone [peroxisome] + GSH [peroxisome] | several | - | GSTZ1 | -
(reversible) (No5) | 2.8935e-08 prot_P09488 [extracellular] + pmet_HMR_2113_REV [peroxisome] -> 17beta-estradiol-2,3-quinone [peroxisome] + GSH [peroxisome] | several | - | GSTM1 | -
(reversible) (No6) | 2.8935e-08 prot_P21266 [extracellular] + pmet_HMR_2113_REV [peroxisome] -> 17beta-estradiol-2,3-quinone [peroxisome] + GSH [peroxisome] | several | - | GSTM3 | -
(reversible) (No7) | 2.8935e-08 prot_O14880 [extracellular] + pmet_HMR_2113_REV [peroxisome] -> 17beta-estradiol-2,3-quinone [peroxisome] + GSH [peroxisome] | several | - | MGST3 | -
(reversible) (No8) | 2.8935e-08 prot_P78417 [extracellular] + pmet_HMR_2113_REV [peroxisome] -> 17beta-estradiol-2,3-quinone [peroxisome] + GSH [peroxisome] | several | - | GSTO1 | -
(reversible) (No9) | 2.8935e-08 prot_Q03013 [extracellular] + pmet_HMR_2113_REV [peroxisome] -> 17beta-estradiol-2,3-quinone [peroxisome] + GSH [peroxisome] | several | - | GSTM4 | -
(reversible) (No10) | 2.8935e-08 prot_O15217 [extracellular] + pmet_HMR_2113_REV [peroxisome] -> 17beta-estradiol-2,3-quinone [peroxisome] + GSH [peroxisome] | several | - | GSTA4 | -
(reversible) (No11) | 2.8935e-08 prot_Q9Y2Q3 [extracellular] + pmet_HMR_2113_REV [peroxisome] -> 17beta-estradiol-2,3-quinone [peroxisome] + GSH [peroxisome] | several | - | GSTK1 | -
(reversible) (No12) | 2.8935e-08 prot_P28161 [extracellular] + pmet_HMR_2113_REV [peroxisome] -> 17beta-estradiol-2,3-quinone [peroxisome] + GSH [peroxisome] | several | - | GSTM2 | -
(reversible) (No13) | 2.8935e-08 prot_P08263 [extracellular] + pmet_HMR_2113_REV [peroxisome] -> 17beta-estradiol-2,3-quinone [peroxisome] + GSH [peroxisome] | several | - | GSTA1 | -
(reversible) (No14) | 2.8935e-08 prot_P09210 [extracellular] + pmet_HMR_2113_REV [peroxisome] -> 17beta-estradiol-2,3-quinone [peroxisome] + GSH [peroxisome] | several | - | GSTA2 | -
(No2) | 2.0276e-07 prot_Q9H4Y5 [extracellular] + pmet_HMR_2113 [peroxisome] -> 2-hydroxy-17beta-estradiol-1-S-glutathione [peroxisome] | several | - | GSTO2 | -
(No3) | 2.0276e-07 prot_Q99735 [extracellular] + pmet_HMR_2113 [peroxisome] -> 2-hydroxy-17beta-estradiol-1-S-glutathione [peroxisome] | several | - | MGST2 | -
(No4) | 2.0276e-07 prot_O43708 [extracellular] + pmet_HMR_2113 [peroxisome] -> 2-hydroxy-17beta-estradiol-1-S-glutathione [peroxisome] | several | - | GSTZ1 | -
(No5) | 2.0276e-07 prot_P09488 [extracellular] + pmet_HMR_2113 [peroxisome] -> 2-hydroxy-17beta-estradiol-1-S-glutathione [peroxisome] | several | - | GSTM1 | -
(No6) | 2.0276e-07 prot_P21266 [extracellular] + pmet_HMR_2113 [peroxisome] -> 2-hydroxy-17beta-estradiol-1-S-glutathione [peroxisome] | several | - | GSTM3 | -
(No7) | 2.0276e-07 prot_O14880 [extracellular] + pmet_HMR_2113 [peroxisome] -> 2-hydroxy-17beta-estradiol-1-S-glutathione [peroxisome] | several | - | MGST3 | -
(No8) | 2.0276e-07 prot_P78417 [extracellular] + pmet_HMR_2113 [peroxisome] -> 2-hydroxy-17beta-estradiol-1-S-glutathione [peroxisome] | several | - | GSTO1 | -
(No9) | 2.0276e-07 prot_Q03013 [extracellular] + pmet_HMR_2113 [peroxisome] -> 2-hydroxy-17beta-estradiol-1-S-glutathione [peroxisome] | several | - | GSTM4 | -
(No10) | 2.0276e-07 prot_O15217 [extracellular] + pmet_HMR_2113 [peroxisome] -> 2-hydroxy-17beta-estradiol-1-S-glutathione [peroxisome] | several | - | GSTA4 | -
(No11) | 2.0276e-07 prot_Q9Y2Q3 [extracellular] + pmet_HMR_2113 [peroxisome] -> 2-hydroxy-17beta-estradiol-1-S-glutathione [peroxisome] | several | - | GSTK1 | -
(No12) | 2.0276e-07 prot_P28161 [extracellular] + pmet_HMR_2113 [peroxisome] -> 2-hydroxy-17beta-estradiol-1-S-glutathione [peroxisome] | several | - | GSTM2 | -
(No13) | 2.0276e-07 prot_P08263 [extracellular] + pmet_HMR_2113 [peroxisome] -> 2-hydroxy-17beta-estradiol-1-S-glutathione [peroxisome] | several | - | GSTA1 | -
(No14) | 2.0276e-07 prot_P09210 [extracellular] + pmet_HMR_2113 [peroxisome] -> 2-hydroxy-17beta-estradiol-1-S-glutathione [peroxisome] | several | - | GSTA2 | -
(reversible) (No2) | 2.8935e-08 prot_Q9H4Y5 [extracellular] + pmet_HMR_2109_REV [peroxisome] -> 17beta-estradiol-2,3-quinone [peroxisome] + GSH [peroxisome] | several | - | GSTO2 | -
(reversible) (No3) | 2.8935e-08 prot_Q99735 [extracellular] + pmet_HMR_2109_REV [peroxisome] -> 17beta-estradiol-2,3-quinone [peroxisome] + GSH [peroxisome] | several | - | MGST2 | -
(reversible) (No4) | 2.8935e-08 prot_O43708 [extracellular] + pmet_HMR_2109_REV [peroxisome] -> 17beta-estradiol-2,3-quinone [peroxisome] + GSH [peroxisome] | several | - | GSTZ1 | -
(reversible) (No5) | 2.8935e-08 prot_P09488 [extracellular] + pmet_HMR_2109_REV [peroxisome] -> 17beta-estradiol-2,3-quinone [peroxisome] + GSH [peroxisome] | several | - | GSTM1 | -
(reversible) (No6) | 2.8935e-08 prot_P21266 [extracellular] + pmet_HMR_2109_REV [peroxisome] -> 17beta-estradiol-2,3-quinone [peroxisome] + GSH [peroxisome] | several | - | GSTM3 | -
(reversible) (No7) | 2.8935e-08 prot_O14880 [extracellular] + pmet_HMR_2109_REV [peroxisome] -> 17beta-estradiol-2,3-quinone [peroxisome] + GSH [peroxisome] | several | - | MGST3 | -
(reversible) (No8) | 2.8935e-08 prot_P78417 [extracellular] + pmet_HMR_2109_REV [peroxisome] -> 17beta-estradiol-2,3-quinone [peroxisome] + GSH [peroxisome] | several | - | GSTO1 | -
(reversible) (No9) | 2.8935e-08 prot_Q03013 [extracellular] + pmet_HMR_2109_REV [peroxisome] -> 17beta-estradiol-2,3-quinone [peroxisome] + GSH [peroxisome] | several | - | GSTM4 | -
(reversible) (No10) | 2.8935e-08 prot_O15217 [extracellular] + pmet_HMR_2109_REV [peroxisome] -> 17beta-estradiol-2,3-quinone [peroxisome] + GSH [peroxisome] | several | - | GSTA4 | -
(reversible) (No11) | 2.8935e-08 prot_Q9Y2Q3 [extracellular] + pmet_HMR_2109_REV [peroxisome] -> 17beta-estradiol-2,3-quinone [peroxisome] + GSH [peroxisome] | several | - | GSTK1 | -
(reversible) (No12) | 2.8935e-08 prot_P28161 [extracellular] + pmet_HMR_2109_REV [peroxisome] -> 17beta-estradiol-2,3-quinone [peroxisome] + GSH [peroxisome] | several | - | GSTM2 | -
(reversible) (No13) | 2.8935e-08 prot_P08263 [extracellular] + pmet_HMR_2109_REV [peroxisome] -> 17beta-estradiol-2,3-quinone [peroxisome] + GSH [peroxisome] | several | - | GSTA1 | -
(reversible) (No14) | 2.8935e-08 prot_P09210 [extracellular] + pmet_HMR_2109_REV [peroxisome] -> 17beta-estradiol-2,3-quinone [peroxisome] + GSH [peroxisome] | several | - | GSTA2 | -
(No2) | 2.0276e-07 prot_Q9H4Y5 [extracellular] + pmet_HMR_2109 [peroxisome] -> 2-hydroxy-17beta-estradiol-4-S-glutathione [peroxisome] | several | - | GSTO2 | -
(No3) | 2.0276e-07 prot_Q99735 [extracellular] + pmet_HMR_2109 [peroxisome] -> 2-hydroxy-17beta-estradiol-4-S-glutathione [peroxisome] | several | - | MGST2 | -
(No4) | 2.0276e-07 prot_O43708 [extracellular] + pmet_HMR_2109 [peroxisome] -> 2-hydroxy-17beta-estradiol-4-S-glutathione [peroxisome] | several | - | GSTZ1 | -
(No5) | 2.0276e-07 prot_P09488 [extracellular] + pmet_HMR_2109 [peroxisome] -> 2-hydroxy-17beta-estradiol-4-S-glutathione [peroxisome] | several | - | GSTM1 | -
(No6) | 2.0276e-07 prot_P21266 [extracellular] + pmet_HMR_2109 [peroxisome] -> 2-hydroxy-17beta-estradiol-4-S-glutathione [peroxisome] | several | - | GSTM3 | -
(No7) | 2.0276e-07 prot_O14880 [extracellular] + pmet_HMR_2109 [peroxisome] -> 2-hydroxy-17beta-estradiol-4-S-glutathione [peroxisome] | several | - | MGST3 | -
(No8) | 2.0276e-07 prot_P78417 [extracellular] + pmet_HMR_2109 [peroxisome] -> 2-hydroxy-17beta-estradiol-4-S-glutathione [peroxisome] | several | - | GSTO1 | -
(No9) | 2.0276e-07 prot_Q03013 [extracellular] + pmet_HMR_2109 [peroxisome] -> 2-hydroxy-17beta-estradiol-4-S-glutathione [peroxisome] | several | - | GSTM4 | -
(No10) | 2.0276e-07 prot_O15217 [extracellular] + pmet_HMR_2109 [peroxisome] -> 2-hydroxy-17beta-estradiol-4-S-glutathione [peroxisome] | several | - | GSTA4 | -
(No11) | 2.0276e-07 prot_Q9Y2Q3 [extracellular] + pmet_HMR_2109 [peroxisome] -> 2-hydroxy-17beta-estradiol-4-S-glutathione [peroxisome] | several | - | GSTK1 | -
(No12) | 2.0276e-07 prot_P28161 [extracellular] + pmet_HMR_2109 [peroxisome] -> 2-hydroxy-17beta-estradiol-4-S-glutathione [peroxisome] | several | - | GSTM2 | -
(No13) | 2.0276e-07 prot_P08263 [extracellular] + pmet_HMR_2109 [peroxisome] -> 2-hydroxy-17beta-estradiol-4-S-glutathione [peroxisome] | several | - | GSTA1 | -
(No14) | 2.0276e-07 prot_P09210 [extracellular] + pmet_HMR_2109 [peroxisome] -> 2-hydroxy-17beta-estradiol-4-S-glutathione [peroxisome] | several | - | GSTA2 | -
(reversible) (No2) | 2.8935e-08 prot_Q9H4Y5 [extracellular] + pmet_HMR_2098_REV [peroxisome] -> 17beta-estradiol-3,4-quinone [peroxisome] + GSH [peroxisome] | several | - | GSTO2 | -
(reversible) (No3) | 2.8935e-08 prot_Q99735 [extracellular] + pmet_HMR_2098_REV [peroxisome] -> 17beta-estradiol-3,4-quinone [peroxisome] + GSH [peroxisome] | several | - | MGST2 | -
(reversible) (No4) | 2.8935e-08 prot_O43708 [extracellular] + pmet_HMR_2098_REV [peroxisome] -> 17beta-estradiol-3,4-quinone [peroxisome] + GSH [peroxisome] | several | - | GSTZ1 | -
(reversible) (No5) | 2.8935e-08 prot_P09488 [extracellular] + pmet_HMR_2098_REV [peroxisome] -> 17beta-estradiol-3,4-quinone [peroxisome] + GSH [peroxisome] | several | - | GSTM1 | -
(reversible) (No6) | 2.8935e-08 prot_P21266 [extracellular] + pmet_HMR_2098_REV [peroxisome] -> 17beta-estradiol-3,4-quinone [peroxisome] + GSH [peroxisome] | several | - | GSTM3 | -
(reversible) (No7) | 2.8935e-08 prot_O14880 [extracellular] + pmet_HMR_2098_REV [peroxisome] -> 17beta-estradiol-3,4-quinone [peroxisome] + GSH [peroxisome] | several | - | MGST3 | -
(reversible) (No8) | 2.8935e-08 prot_P78417 [extracellular] + pmet_HMR_2098_REV [peroxisome] -> 17beta-estradiol-3,4-quinone [peroxisome] + GSH [peroxisome] | several | - | GSTO1 | -
(reversible) (No9) | 2.8935e-08 prot_Q03013 [extracellular] + pmet_HMR_2098_REV [peroxisome] -> 17beta-estradiol-3,4-quinone [peroxisome] + GSH [peroxisome] | several | - | GSTM4 | -
(reversible) (No10) | 2.8935e-08 prot_O15217 [extracellular] + pmet_HMR_2098_REV [peroxisome] -> 17beta-estradiol-3,4-quinone [peroxisome] + GSH [peroxisome] | several | - | GSTA4 | -
(reversible) (No11) | 2.8935e-08 prot_Q9Y2Q3 [extracellular] + pmet_HMR_2098_REV [peroxisome] -> 17beta-estradiol-3,4-quinone [peroxisome] + GSH [peroxisome] | several | - | GSTK1 | -
(reversible) (No12) | 2.8935e-08 prot_P28161 [extracellular] + pmet_HMR_2098_REV [peroxisome] -> 17beta-estradiol-3,4-quinone [peroxisome] + GSH [peroxisome] | several | - | GSTM2 | -
(reversible) (No13) | 2.8935e-08 prot_P08263 [extracellular] + pmet_HMR_2098_REV [peroxisome] -> 17beta-estradiol-3,4-quinone [peroxisome] + GSH [peroxisome] | several | - | GSTA1 | -
(reversible) (No14) | 2.8935e-08 prot_P09210 [extracellular] + pmet_HMR_2098_REV [peroxisome] -> 17beta-estradiol-3,4-quinone [peroxisome] + GSH [peroxisome] | several | - | GSTA2 | -
(No2) | 2.0276e-07 prot_Q9H4Y5 [extracellular] + pmet_HMR_2098 [peroxisome] -> 4-hydroxy-17beta-estradiol-2-S-glutathione [peroxisome] | several | - | GSTO2 | -
(No3) | 2.0276e-07 prot_Q99735 [extracellular] + pmet_HMR_2098 [peroxisome] -> 4-hydroxy-17beta-estradiol-2-S-glutathione [peroxisome] | several | - | MGST2 | -
(No4) | 2.0276e-07 prot_O43708 [extracellular] + pmet_HMR_2098 [peroxisome] -> 4-hydroxy-17beta-estradiol-2-S-glutathione [peroxisome] | several | - | GSTZ1 | -
(No5) | 2.0276e-07 prot_P09488 [extracellular] + pmet_HMR_2098 [peroxisome] -> 4-hydroxy-17beta-estradiol-2-S-glutathione [peroxisome] | several | - | GSTM1 | -
(No6) | 2.0276e-07 prot_P21266 [extracellular] + pmet_HMR_2098 [peroxisome] -> 4-hydroxy-17beta-estradiol-2-S-glutathione [peroxisome] | several | - | GSTM3 | -
(No7) | 2.0276e-07 prot_O14880 [extracellular] + pmet_HMR_2098 [peroxisome] -> 4-hydroxy-17beta-estradiol-2-S-glutathione [peroxisome] | several | - | MGST3 | -
(No8) | 2.0276e-07 prot_P78417 [extracellular] + pmet_HMR_2098 [peroxisome] -> 4-hydroxy-17beta-estradiol-2-S-glutathione [peroxisome] | several | - | GSTO1 | -
(No9) | 2.0276e-07 prot_Q03013 [extracellular] + pmet_HMR_2098 [peroxisome] -> 4-hydroxy-17beta-estradiol-2-S-glutathione [peroxisome] | several | - | GSTM4 | -
(No10) | 2.0276e-07 prot_O15217 [extracellular] + pmet_HMR_2098 [peroxisome] -> 4-hydroxy-17beta-estradiol-2-S-glutathione [peroxisome] | several | - | GSTA4 | -
(No11) | 2.0276e-07 prot_Q9Y2Q3 [extracellular] + pmet_HMR_2098 [peroxisome] -> 4-hydroxy-17beta-estradiol-2-S-glutathione [peroxisome] | several | - | GSTK1 | -
(No12) | 2.0276e-07 prot_P28161 [extracellular] + pmet_HMR_2098 [peroxisome] -> 4-hydroxy-17beta-estradiol-2-S-glutathione [peroxisome] | several | - | GSTM2 | -
(No13) | 2.0276e-07 prot_P08263 [extracellular] + pmet_HMR_2098 [peroxisome] -> 4-hydroxy-17beta-estradiol-2-S-glutathione [peroxisome] | several | - | GSTA1 | -
(No14) | 2.0276e-07 prot_P09210 [extracellular] + pmet_HMR_2098 [peroxisome] -> 4-hydroxy-17beta-estradiol-2-S-glutathione [peroxisome] | several | - | GSTA2 | -
(No2) | 2.8935e-08 prot_Q9H4Y5 [extracellular] + pmet_HMR_2075 [peroxisome] -> estrone-2,3-quinone [peroxisome] + GSH [peroxisome] | several | - | GSTO2 | -
(No3) | 2.8935e-08 prot_Q99735 [extracellular] + pmet_HMR_2075 [peroxisome] -> estrone-2,3-quinone [peroxisome] + GSH [peroxisome] | several | - | MGST2 | -
(No4) | 2.8935e-08 prot_O43708 [extracellular] + pmet_HMR_2075 [peroxisome] -> estrone-2,3-quinone [peroxisome] + GSH [peroxisome] | several | - | GSTZ1 | -
(No5) | 2.8935e-08 prot_P09488 [extracellular] + pmet_HMR_2075 [peroxisome] -> estrone-2,3-quinone [peroxisome] + GSH [peroxisome] | several | - | GSTM1 | -
(No6) | 2.8935e-08 prot_P21266 [extracellular] + pmet_HMR_2075 [peroxisome] -> estrone-2,3-quinone [peroxisome] + GSH [peroxisome] | several | - | GSTM3 | -
(No7) | 2.8935e-08 prot_O14880 [extracellular] + pmet_HMR_2075 [peroxisome] -> estrone-2,3-quinone [peroxisome] + GSH [peroxisome] | several | - | MGST3 | -
(No8) | 2.8935e-08 prot_P78417 [extracellular] + pmet_HMR_2075 [peroxisome] -> estrone-2,3-quinone [peroxisome] + GSH [peroxisome] | several | - | GSTO1 | -
(No9) | 2.8935e-08 prot_Q03013 [extracellular] + pmet_HMR_2075 [peroxisome] -> estrone-2,3-quinone [peroxisome] + GSH [peroxisome] | several | - | GSTM4 | -
(No10) | 2.8935e-08 prot_O15217 [extracellular] + pmet_HMR_2075 [peroxisome] -> estrone-2,3-quinone [peroxisome] + GSH [peroxisome] | several | - | GSTA4 | -
(No11) | 2.8935e-08 prot_Q9Y2Q3 [extracellular] + pmet_HMR_2075 [peroxisome] -> estrone-2,3-quinone [peroxisome] + GSH [peroxisome] | several | - | GSTK1 | -
(No12) | 2.8935e-08 prot_P28161 [extracellular] + pmet_HMR_2075 [peroxisome] -> estrone-2,3-quinone [peroxisome] + GSH [peroxisome] | several | - | GSTM2 | -
(No13) | 2.8935e-08 prot_P08263 [extracellular] + pmet_HMR_2075 [peroxisome] -> estrone-2,3-quinone [peroxisome] + GSH [peroxisome] | several | - | GSTA1 | -
(No14) | 2.8935e-08 prot_P09210 [extracellular] + pmet_HMR_2075 [peroxisome] -> estrone-2,3-quinone [peroxisome] + GSH [peroxisome] | several | - | GSTA2 | -
(reversible) (No2) | 2.0276e-07 prot_Q9H4Y5 [extracellular] + pmet_HMR_2075_REV [peroxisome] -> 2-hydroxyestrone-4-S-glutathione [peroxisome] | several | - | GSTO2 | -
(reversible) (No3) | 2.0276e-07 prot_Q99735 [extracellular] + pmet_HMR_2075_REV [peroxisome] -> 2-hydroxyestrone-4-S-glutathione [peroxisome] | several | - | MGST2 | -
(reversible) (No4) | 2.0276e-07 prot_O43708 [extracellular] + pmet_HMR_2075_REV [peroxisome] -> 2-hydroxyestrone-4-S-glutathione [peroxisome] | several | - | GSTZ1 | -
(reversible) (No5) | 2.0276e-07 prot_P09488 [extracellular] + pmet_HMR_2075_REV [peroxisome] -> 2-hydroxyestrone-4-S-glutathione [peroxisome] | several | - | GSTM1 | -
(reversible) (No6) | 2.0276e-07 prot_P21266 [extracellular] + pmet_HMR_2075_REV [peroxisome] -> 2-hydroxyestrone-4-S-glutathione [peroxisome] | several | - | GSTM3 | -
(reversible) (No7) | 2.0276e-07 prot_O14880 [extracellular] + pmet_HMR_2075_REV [peroxisome] -> 2-hydroxyestrone-4-S-glutathione [peroxisome] | several | - | MGST3 | -
(reversible) (No8) | 2.0276e-07 prot_P78417 [extracellular] + pmet_HMR_2075_REV [peroxisome] -> 2-hydroxyestrone-4-S-glutathione [peroxisome] | several | - | GSTO1 | -
(reversible) (No9) | 2.0276e-07 prot_Q03013 [extracellular] + pmet_HMR_2075_REV [peroxisome] -> 2-hydroxyestrone-4-S-glutathione [peroxisome] | several | - | GSTM4 | -
(reversible) (No10) | 2.0276e-07 prot_O15217 [extracellular] + pmet_HMR_2075_REV [peroxisome] -> 2-hydroxyestrone-4-S-glutathione [peroxisome] | several | - | GSTA4 | -
(reversible) (No11) | 2.0276e-07 prot_Q9Y2Q3 [extracellular] + pmet_HMR_2075_REV [peroxisome] -> 2-hydroxyestrone-4-S-glutathione [peroxisome] | several | - | GSTK1 | -
(reversible) (No12) | 2.0276e-07 prot_P28161 [extracellular] + pmet_HMR_2075_REV [peroxisome] -> 2-hydroxyestrone-4-S-glutathione [peroxisome] | several | - | GSTM2 | -
(reversible) (No13) | 2.0276e-07 prot_P08263 [extracellular] + pmet_HMR_2075_REV [peroxisome] -> 2-hydroxyestrone-4-S-glutathione [peroxisome] | several | - | GSTA1 | -
(reversible) (No14) | 2.0276e-07 prot_P09210 [extracellular] + pmet_HMR_2075_REV [peroxisome] -> 2-hydroxyestrone-4-S-glutathione [peroxisome] | several | - | GSTA2 | -
(No2) | 2.8935e-08 prot_Q9H4Y5 [extracellular] + pmet_HMR_2071 [peroxisome] -> estrone-2,3-quinone [peroxisome] + GSH [peroxisome] | several | - | GSTO2 | -
(No3) | 2.8935e-08 prot_Q99735 [extracellular] + pmet_HMR_2071 [peroxisome] -> estrone-2,3-quinone [peroxisome] + GSH [peroxisome] | several | - | MGST2 | -
(No4) | 2.8935e-08 prot_O43708 [extracellular] + pmet_HMR_2071 [peroxisome] -> estrone-2,3-quinone [peroxisome] + GSH [peroxisome] | several | - | GSTZ1 | -
(No5) | 2.8935e-08 prot_P09488 [extracellular] + pmet_HMR_2071 [peroxisome] -> estrone-2,3-quinone [peroxisome] + GSH [peroxisome] | several | - | GSTM1 | -
(No6) | 2.8935e-08 prot_P21266 [extracellular] + pmet_HMR_2071 [peroxisome] -> estrone-2,3-quinone [peroxisome] + GSH [peroxisome] | several | - | GSTM3 | -
(No7) | 2.8935e-08 prot_O14880 [extracellular] + pmet_HMR_2071 [peroxisome] -> estrone-2,3-quinone [peroxisome] + GSH [peroxisome] | several | - | MGST3 | -
(No8) | 2.8935e-08 prot_P78417 [extracellular] + pmet_HMR_2071 [peroxisome] -> estrone-2,3-quinone [peroxisome] + GSH [peroxisome] | several | - | GSTO1 | -
(No9) | 2.8935e-08 prot_Q03013 [extracellular] + pmet_HMR_2071 [peroxisome] -> estrone-2,3-quinone [peroxisome] + GSH [peroxisome] | several | - | GSTM4 | -
(No10) | 2.8935e-08 prot_O15217 [extracellular] + pmet_HMR_2071 [peroxisome] -> estrone-2,3-quinone [peroxisome] + GSH [peroxisome] | several | - | GSTA4 | -
(No11) | 2.8935e-08 prot_Q9Y2Q3 [extracellular] + pmet_HMR_2071 [peroxisome] -> estrone-2,3-quinone [peroxisome] + GSH [peroxisome] | several | - | GSTK1 | -
(No12) | 2.8935e-08 prot_P28161 [extracellular] + pmet_HMR_2071 [peroxisome] -> estrone-2,3-quinone [peroxisome] + GSH [peroxisome] | several | - | GSTM2 | -
(No13) | 2.8935e-08 prot_P08263 [extracellular] + pmet_HMR_2071 [peroxisome] -> estrone-2,3-quinone [peroxisome] + GSH [peroxisome] | several | - | GSTA1 | -
(No14) | 2.8935e-08 prot_P09210 [extracellular] + pmet_HMR_2071 [peroxisome] -> estrone-2,3-quinone [peroxisome] + GSH [peroxisome] | several | - | GSTA2 | -
(No1) | 4-hydroxyestrone [endoplasmic reticulum] + H2O2 [endoplasmic reticulum] + 2.9026e-07 prot_P30041 [extracellular] -> estrone-3,4-semiquinone [endoplasmic reticulum] + 2 H+ [endoplasmic reticulum] + H2O [endoplasmic reticulum] | several | - | PRDX6 | -
(reversible) (No1) | estrone-3,4-semiquinone [endoplasmic reticulum] + 2 H+ [endoplasmic reticulum] + H2O [endoplasmic reticulum] + 1.3275e-08 prot_P30041 [extracellular] -> 4-hydroxyestrone [endoplasmic reticulum] + H2O2 [endoplasmic reticulum] | several | - | PRDX6 | -
(No1) | 17beta-estradiol-3,4-semiquinone [lysosome] + 2 H2O [lysosome] + 1.3275e-08 prot_P30041 [extracellular] -> 4-hydroxy-17beta-estradiol [lysosome] + H2O2 [lysosome] | several | - | PRDX6 | -
(reversible) (No1) | 4-hydroxy-17beta-estradiol [lysosome] + H2O2 [lysosome] + 2.9026e-07 prot_P30041 [extracellular] -> 17beta-estradiol-3,4-semiquinone [lysosome] + 2 H2O [lysosome] | several | - | PRDX6 | -
(No1) | 17beta-estradiol-2,3-semiquinone [lysosome] + 2 H+ [lysosome] + H2O [lysosome] + 1.3275e-08 prot_P30041 [extracellular] -> 2-hydroxyestradiol-17beta [lysosome] + H2O2 [lysosome] | several | - | PRDX6 | -
(reversible) (No1) | 2-hydroxyestradiol-17beta [lysosome] + H2O2 [lysosome] + 2.9026e-07 prot_P30041 [extracellular] -> 17beta-estradiol-2,3-semiquinone [lysosome] + 2 H+ [lysosome] + H2O [lysosome] | several | - | PRDX6 | -

Subsystem: Estrogen metabolism